Molybdopterin biosynthesis in Thiomicrorhabdus xiamenensis

Class: Cofactor biosynthesis. Proteins placed by automatic annotation (unreviewed entries).

Member: molybdopterin synthase (EC 2.8.1.12). Genes: moaE (HQN79_00790, A0A7D4SZT4)
  2 [molybdopterin-synthase sulfur-carrier protein]-C-terminal-Gly-aminoethanethioate + cyclic pyranopterin phosphate + H2O = molybdopterin + 2 [molybdopterin-synthase sulfur-carrier protein]-C-terminal Gly-Gly + 2 H(+) [RHEA:26333]
Member: molybdopterin adenylyltransferase (EC 2.7.7.75). Genes: mog (HQN79_04225, A0A7D4TDR4)
  molybdopterin + ATP + H(+) = adenylyl-molybdopterin + diphosphate [RHEA:31331]
Member: molybdopterin molybdotransferase (EC 2.10.1.1). Genes: HQN79_00795 (A0A7D4NP51)
  adenylyl-molybdopterin + molybdate = Mo-molybdopterin + AMP + H(+) [RHEA:35047]
Member: GTP 3',8-cyclase (EC 4.1.99.22). Genes: moaA (HQN79_00780, A0A7D4NJG3)
  GTP + AH2 + S-adenosyl-L-methionine = (8S)-3',8-cyclo-7,8-dihydroguanosine 5'-triphosphate + 5'-deoxyadenosine + L-methionine + A + H(+) [RHEA:49576]
Member: cyclic pyranopterin monophosphate synthase (EC 4.6.1.17). Genes: moaC (HQN79_00820, A0A7D4P2W8)
  (8S)-3',8-cyclo-7,8-dihydroguanosine 5'-triphosphate = cyclic pyranopterin phosphate + diphosphate [RHEA:49580]
Other members. Genes: moaD (HQN79_00785, A0A7D4NPW3)
